A KEGG organism pathway
Organism: Thermostichus vulcanus (Prokaryotes > Bacteria > Cyanobacteriota > Thermostichus)
Projected from a reference pathway through KEGG orthologs, so not all of it need apply to this organism.

[Reaction sequence 1 (genes listed for only part of it)]
Step 1: D-Glucose 1-phosphate => UDP-glucose. Reaction R00289. No gene is listed for this step.
Step 2: UDP-glucose => Amylose. Reaction R00292. No gene is listed for this step.
Step 3: From the substrate of step 1: D-Glucose 1-phosphate => ADP-glucose. ATP + D-Glucose 1-phosphate <=> Diphosphate + ADP-glucose (R00948, EC 2.7.7.27). Catalysed by glucose-1-phosphate adenylyltransferase: NIES2134_112700.
Step 4: ADP-glucose => Amylose. ADP-glucose + Amylose <=> ADP + Amylose (R02421, EC 2.4.1.21). Catalysed by starch synthase: glgA (NIES2134_102660).
Step 5: Amylose <=> Starch (R02110, EC 2.4.1.18). Catalysed by 1,4-alpha-glucan branching enzyme: glgB (NIES2134_108400); 1,4-alpha-glucan branching enzyme: NIES2134_119010.

[Reaction sequence 2]
Step 1: Starch => D-Glucose 1-phosphate. Starch + Orthophosphate <=> Amylose + D-Glucose 1-phosphate (R02111, EC 2.4.1.1). Catalysed by glycogen phosphorylase: NIES2134_123040, NIES2134_102500; 4-alpha-glucanotransferase: NIES2134_123650.
Step 2: D-Glucose 1-phosphate <=> D-Glucose 6-phosphate (R08639, EC 5.4.2.2). Catalysed by phosphoglucomutase: NIES2134_119040.

[Further reactions]
  D-Glucose => D-Glucose 6-phosphate. ATP + D-Glucose <=> ADP + D-Glucose 6-phosphate (R00299, EC 2.7.1.2). Catalysed by glucokinase: NIES2134_114160; glucokinase: NIES2134_124640.
  D-Glucose 6-phosphate <=> D-Fructose 6-phosphate (R00771, EC 5.3.1.9). Catalysed by glucose-6-phosphate isomerase: NIES2134_123560.
  Cellobiose => D-Glucose. Cellobiose + H2O <=> 2 D-Glucose (R00306, EC 3.2.1.21). Catalysed by beta-glucosidase: NIES2134_107000.
  Cellodextrin => Cellobiose + D-Glucose. Cellodextrin + (n-2) H2O <=> (n-2) D-Glucose + Cellobiose (R02887, EC 3.2.1.21). Catalysed by beta-glucosidase: NIES2134_107000.
  Maltose => D-Glucose + Amylose. Amylose + n D-Glucose <=> n Maltose (R05196, EC 2.4.1.25). Catalysed by 4-alpha-glucanotransferase: NIES2134_123650.
  UDP-glucose => Sucrose 6'-phosphate. UDP-glucose + D-Fructose 6-phosphate <=> UDP + Sucrose 6'-phosphate (R00766, EC 2.4.1.14). Catalysed by sucrose-phosphate synthase: sps (NIES2134_108440).
  D-Fructose => D-Fructose 6-phosphate. ATP + D-Fructose <=> ADP + D-Fructose 6-phosphate (R00760, EC 2.7.1.4). Catalysed by fructokinase: NIES2134_111200.
  D-Fructose + UDP-glucose => Sucrose. UDP-glucose + D-Fructose <=> UDP + Sucrose (R00806, EC 2.4.1.13). Catalysed by sucrose synthase: NIES2134_106950.
  beta-D-Glucoside => D-Glucose. beta-D-Glucoside + H2O <=> D-Glucose + ROH (R03527, EC 3.2.1.21). Catalysed by beta-glucosidase: NIES2134_107000.

Name of this pathway: Starch and sucrose metabolism - Thermostichus vulcanus
KEGG pathway tvn00500
Class: Metabolism > Carbohydrate metabolism

[Modules complete in this genome]
  Glycogen biosynthesis, glucose-1P => glycogen/starch (M00854)
